# Protein homeostasis > proteolysis > metallopeptidase activities > aminopeptidase activities > M20-class IAA-amino acid hydrolase

Organism: Solanum lycopersicum
Source: MapMan bin assignment (PLAZA 5.0)

Genes assigned to this bin (7):
LOC101249161, LOC101254822, LOC101257674, LOC101264404, LOC101266415, LOC101267174, Solyc06g054410.4

Identifier: 19.4.5.6.6
Parent bin: Protein homeostasis > proteolysis > metallopeptidase activities > aminopeptidase activities
